Purine metabolism - Vibrio antiquarius
KEGG pathway vex00230
Organism: Vibrio antiquarius (Prokaryotes > Bacteria > other Gammaproteobacteria > Vibrio)
Derived from the reference map by orthology, which does not show that the pathway is active here.
Class: Metabolism > Nucleotide metabolism

De novo purine biosynthesis, PRPP + glutamine => IMP (module M00048, complete in this genome)
Step 1: 5-Phospho-alpha-D-ribose 1-diphosphate + L-Glutamine => 5-Phosphoribosylamine. 5-Phosphoribosylamine + Diphosphate + L-Glutamate <=> L-Glutamine + 5-Phospho-alpha-D-ribose 1-diphosphate + H2O (R01072, EC 2.4.2.14). Catalysed by amidophosphoribosyltransferase: VEA_002879.
Step 2: 5-Phosphoribosylamine => 5'-Phosphoribosylglycinamide. ATP + 5-Phosphoribosylamine + Glycine <=> ADP + Orthophosphate + 5'-Phosphoribosylglycinamide (R04144, EC 6.3.4.13). Catalysed by phosphoribosylamine---glycine ligase: VEA_002184.
Step 3: 5'-Phosphoribosylglycinamide => 5'-Phosphoribosyl-N-formylglycinamide. 10-Formyltetrahydrofolate + 5'-Phosphoribosylglycinamide <=> Tetrahydrofolate + 5'-Phosphoribosyl-N-formylglycinamide (R04325, EC 2.1.2.2). Catalysed by phosphoribosylglycinamide formyltransferase 1: VEA_002780. Alternatively: Formate + ATP + 5'-Phosphoribosylglycinamide <=> ADP + Orthophosphate + 5'-Phosphoribosyl-N-formylglycinamide (R06974, EC 6.3.1.21). Catalysed by phosphoribosylglycinamide formyltransferase 2: VEA_003700.
Step 4: 5'-Phosphoribosyl-N-formylglycinamide => 2-(Formamido)-N1-(5'-phosphoribosyl)acetamidine. ATP + 5'-Phosphoribosyl-N-formylglycinamide + L-Glutamine + H2O <=> ADP + Orthophosphate + 2-(Formamido)-N1-(5'-phosphoribosyl)acetamidine + L-Glutamate (R04463, EC 6.3.5.3). Catalysed by phosphoribosylformylglycinamidine synthase: VEA_004280.
Step 5: 2-(Formamido)-N1-(5'-phosphoribosyl)acetamidine => Aminoimidazole ribotide. ATP + 2-(Formamido)-N1-(5'-phosphoribosyl)acetamidine <=> ADP + Orthophosphate + Aminoimidazole ribotide (R04208, EC 6.3.3.1). Catalysed by phosphoribosylformylglycinamidine cyclo-ligase: VEA_002781.
Step 6: Aminoimidazole ribotide => 5-Carboxyamino-1-(5-phospho-D-ribosyl)imidazole. ATP + Aminoimidazole ribotide + HCO3- <=> ADP + Orthophosphate + 5-Carboxyamino-1-(5-phospho-D-ribosyl)imidazole (R07404, EC 6.3.4.18). Catalysed by 5-(carboxyamino)imidazole ribonucleotide synthase: VEA_002063.
Step 7: 5-Carboxyamino-1-(5-phospho-D-ribosyl)imidazole <=> 1-(5-Phospho-D-ribosyl)-5-amino-4-imidazolecarboxylate (R07405, EC 5.4.99.18). Catalysed by 5-(carboxyamino)imidazole ribonucleotide mutase: VEA_002064.
Step 8: 1-(5-Phospho-D-ribosyl)-5-amino-4-imidazolecarboxylate <=> 1-(5'-Phosphoribosyl)-5-amino-4-(N-succinocarboxamide)-imidazole. ATP + 1-(5-Phospho-D-ribosyl)-5-amino-4-imidazolecarboxylate + L-Aspartate <=> ADP + Orthophosphate + 1-(5'-Phosphoribosyl)-5-amino-4-(N-succinocarboxamide)-imidazole (R04591, EC 6.3.2.6). Catalysed by phosphoribosylaminoimidazole-succinocarboxamide synthase: VEA_003733.
Step 9: 1-(5'-Phosphoribosyl)-5-amino-4-(N-succinocarboxamide)-imidazole <=> 1-(5'-Phosphoribosyl)-5-amino-4-imidazolecarboxamide. 1-(5'-Phosphoribosyl)-5-amino-4-(N-succinocarboxamide)-imidazole <=> Fumarate + 1-(5'-Phosphoribosyl)-5-amino-4-imidazolecarboxamide (R04559, EC 4.3.2.2). Catalysed by adenylosuccinate lyase: VEA_003857.
Step 10: 1-(5'-Phosphoribosyl)-5-amino-4-imidazolecarboxamide => 1-(5'-Phosphoribosyl)-5-formamido-4-imidazolecarboxamide. 10-Formyltetrahydrofolate + 1-(5'-Phosphoribosyl)-5-amino-4-imidazolecarboxamide <=> Tetrahydrofolate + 1-(5'-Phosphoribosyl)-5-formamido-4-imidazolecarboxamide (R04560, EC 2.1.2.3). Catalysed by phosphoribosylaminoimidazolecarboxamide formyltransferase / IMP cyclohydrolase: VEA_002185.
Step 11: 1-(5'-Phosphoribosyl)-5-formamido-4-imidazolecarboxamide <=> IMP. IMP + H2O <=> 1-(5'-Phosphoribosyl)-5-formamido-4-imidazolecarboxamide (R01127, EC 3.5.4.10). Catalysed by phosphoribosylaminoimidazolecarboxamide formyltransferase / IMP cyclohydrolase: VEA_002185.

Guanine ribonucleotide biosynthesis, IMP => GDP,GTP (module M00050, complete in this genome)
Step 1: IMP => Xanthosine 5'-phosphate. IMP + NAD+ + H2O <=> Xanthosine 5'-phosphate + NADH + H+ (R01130, EC 1.1.1.205). Catalysed by IMP dehydrogenase: VEA_004341.
Step 2: Xanthosine 5'-phosphate => GMP. ATP + Xanthosine 5'-phosphate + Ammonia <=> AMP + Diphosphate + GMP (R01230, EC 6.3.5.2). Catalysed by GMP synthase (glutamine-hydrolysing): VEA_004340. Alternatively: ATP + Xanthosine 5'-phosphate + L-Glutamine + H2O <=> AMP + Diphosphate + GMP + L-Glutamate (R01231, EC 6.3.5.2). Catalysed by GMP synthase (glutamine-hydrolysing): VEA_004340.
Step 3: GMP <=> GDP. ATP + GMP <=> ADP + GDP (R00332, EC 2.7.4.8). Catalysed by guanylate kinase: VEA_001862.
Step 4: GDP <=> GTP. ATP + GDP <=> ADP + GTP (R00330, EC 2.7.4.6). Catalysed by nucleoside-diphosphate kinase: VEA_004352.

Adenine ribonucleotide biosynthesis, IMP => ADP,ATP (module M00049, complete in this genome)
Step 1: IMP => N6-(1,2-Dicarboxyethyl)-AMP. GTP + IMP + L-Aspartate <=> GDP + Orthophosphate + N6-(1,2-Dicarboxyethyl)-AMP (R01135, EC 6.3.4.4). Catalysed by adenylosuccinate synthase: VEA_002264, VEA_000645.
Step 2: N6-(1,2-Dicarboxyethyl)-AMP => AMP. N6-(1,2-Dicarboxyethyl)-AMP <=> Fumarate + AMP (R01083, EC 4.3.2.2). Catalysed by adenylosuccinate lyase: VEA_003857.
Step 3: AMP <=> ADP. ATP + AMP <=> 2 ADP (R00127, EC 2.7.4.3). Catalysed by adenylate kinase: VEA_004136.
Step 4: ADP <=> ATP. ATP + NDP <=> ADP + Nucleoside triphosphate (R00331, EC 2.7.4.6). Catalysed by nucleoside-diphosphate kinase: VEA_004352.

Deoxyribonucleotide biosynthesis, ADP/GDP/CDP/UDP => dATP/dGTP/dCTP/dUTP (module M00053, complete in this genome)
Step 1: ADP => dADP. dADP + Thioredoxin disulfide + H2O <=> Thioredoxin + ADP (R02017, EC 1.17.4.1). Catalysed by ribonucleoside-diphosphate reductase alpha chain: VEA_003109; ribonucleoside-diphosphate reductase beta chain: VEA_003108.
Step 2: dADP <=> dATP. ATP + dADP <=> ADP + dATP (R01137, EC 2.7.4.6). Catalysed by nucleoside-diphosphate kinase: VEA_004352.
Step 3: New starting compound: GDP => dGDP. dGDP + Thioredoxin disulfide + H2O <=> GDP + Thioredoxin (R02019, EC 1.17.4.1). Catalysed by ribonucleoside-diphosphate reductase alpha chain: VEA_003109; ribonucleoside-diphosphate reductase beta chain: VEA_003108.
Step 4: dGDP <=> dGTP. ATP + dGDP <=> ADP + dGTP (R01857, EC 2.7.4.6). Catalysed by nucleoside-diphosphate kinase: VEA_004352.
Step 5: New starting compound: CDP => dCDP. dCDP + Thioredoxin disulfide + H2O <=> Thioredoxin + CDP (R02024, EC 1.17.4.1). Catalysed by ribonucleoside-diphosphate reductase alpha chain: VEA_003109; ribonucleoside-diphosphate reductase beta chain: VEA_003108.
Step 6: dCDP => dCTP. ATP + dCDP <=> ADP + dCTP (R02326, EC 2.7.4.6). Catalysed by nucleoside-diphosphate kinase: VEA_004352.
Step 7: New starting compound: UDP => dUDP. dUDP + Thioredoxin disulfide + H2O <=> Thioredoxin + UDP (R02018, EC 1.17.4.1). Catalysed by ribonucleoside-diphosphate reductase alpha chain: VEA_003109; ribonucleoside-diphosphate reductase beta chain: VEA_003108.
Step 8: dUDP => dUTP. ATP + dUDP <=> ADP + dUTP (R02331, EC 2.7.4.6). Catalysed by nucleoside-diphosphate kinase: VEA_004352.

Adenine ribonucleotide degradation, AMP => Urate (module M00958, partly present)
Step 1: AMP => IMP. Reaction R00181. No gene is listed for this step.
Step 2: IMP => Inosine. IMP + H2O <=> Inosine + Orthophosphate (R01126, EC 3.1.3.5). Catalysed by 5'-nucleotidase: VEA_000189; 5'/3'-nucleotidase: VEA_002513; 5'-nucleotidase / UDP-sugar diphosphatase: VEA_004198, VEA_003789.
Step 3: From the substrate of step 1: AMP => Adenosine. AMP + H2O <=> Adenosine + Orthophosphate (R00183, EC 3.1.3.5). Catalysed by 5'-nucleotidase: VEA_000189; 5'/3'-nucleotidase: VEA_002513; 5'-nucleotidase / UDP-sugar diphosphatase: VEA_004198, VEA_003789.
Step 4: Adenosine => Inosine. Adenosine + H2O <=> Inosine + Ammonia (R01560, EC 3.5.4.4). Catalysed by adenosine deaminase: VEA_001910; purine-nucleoside/S-methyl-5'-thioadenosine phosphorylase / adenosine deaminase: VEA_004393.
Step 5: Inosine <=> Hypoxanthine. Inosine + Orthophosphate <=> Hypoxanthine + alpha-D-Ribose 1-phosphate (R01863, EC 2.4.2.1). Catalysed by purine-nucleoside phosphorylase: VEA_001956; purine-nucleoside phosphorylase: VEA_001249, VEA_002632; purine-nucleoside/S-methyl-5'-thioadenosine phosphorylase / adenosine deaminase: VEA_004393; purine/pyrimidine-nucleoside phosphorylase: VEA_000943.
Step 6: Hypoxanthine => Xanthine. Reaction R01768 or R01769. No gene is listed for this step.
Step 7: Xanthine => Urate. Reaction R02103 or R02107. No gene is listed for this step.

Guanine ribonucleotide degradation, GMP => Urate (module M00959, partly present)
Step 1: GMP => Guanosine. GMP + H2O <=> Guanosine + Orthophosphate (R01227, EC 3.1.3.5). Catalysed by 5'-nucleotidase: VEA_000189; 5'/3'-nucleotidase: VEA_002513; 5'-nucleotidase / UDP-sugar diphosphatase: VEA_004198, VEA_003789.
Step 2: Guanosine <=> Guanine. Guanosine + Orthophosphate <=> Guanine + alpha-D-Ribose 1-phosphate (R02147, EC 2.4.2.1). Catalysed by purine-nucleoside phosphorylase: VEA_001956; purine-nucleoside phosphorylase: VEA_001249, VEA_002632; purine-nucleoside/S-methyl-5'-thioadenosine phosphorylase / adenosine deaminase: VEA_004393; purine/pyrimidine-nucleoside phosphorylase: VEA_000943.
Step 3: Guanine => Xanthine. Reaction R01676. No gene is listed for this step.
Step 4: Xanthine => Urate. Reaction R02103 or R02107. No gene is listed for this step.

Further reactions
D-Ribose 5-phosphate => 5-Phospho-alpha-D-ribose 1-diphosphate. ATP + D-Ribose 5-phosphate <=> AMP + 5-Phospho-alpha-D-ribose 1-diphosphate (R01049, EC 2.7.6.1). Catalysed by ribose-phosphate pyrophosphokinase: VEA_004207.
1-(5'-Phosphoribosyl)-5-amino-4-imidazolecarboxamide <=> 5-Amino-4-imidazolecarboxyamide. 1-(5'-Phosphoribosyl)-5-amino-4-imidazolecarboxamide + Diphosphate <=> 5-Amino-4-imidazolecarboxyamide + 5-Phospho-alpha-D-ribose 1-diphosphate (R04378, EC 2.4.2.7). Catalysed by adenine phosphoribosyltransferase: VEA_002884.
AMP => Adenine. AMP + H2O <=> Adenine + D-Ribose 5-phosphate (R00182, EC 3.2.2.4). Catalysed by pyrimidine/purine-5'-nucleotide nucleosidase: VEA_004247.
Adenine => Hypoxanthine. Adenine + H2O <=> Hypoxanthine + Ammonia (R01244, EC 3.5.4.2). Catalysed by adenine deaminase: VEA_000592.
Hypoxanthine => IMP. IMP + Diphosphate <=> Hypoxanthine + 5-Phospho-alpha-D-ribose 1-diphosphate (R01132, EC 2.4.2.8). Catalysed by hypoxanthine phosphoribosyltransferase: VEA_002554.
Adenine <=> Deoxyadenosine. Deoxyadenosine + Orthophosphate <=> Adenine + 2-Deoxy-D-ribose 1-phosphate (R02557, EC 2.4.2.1). Catalysed by purine-nucleoside phosphorylase: VEA_001956; purine-nucleoside phosphorylase: VEA_001249, VEA_002632.
dAMP <=> dADP. ATP + dAMP <=> ADP + dADP (R01547, EC 2.7.4.3). Catalysed by adenylate kinase: VEA_004136.
dAMP <=> Deoxyadenosine. dAMP + H2O <=> Deoxyadenosine + Orthophosphate (R02088, EC 3.1.3.5, 3.1.3.89). Catalysed by 5'-nucleotidase: VEA_000189; 5'/3'-nucleotidase: VEA_002513; 5'-deoxynucleotidase: VEA_004035; 5'-nucleotidase / UDP-sugar diphosphatase: VEA_004198, VEA_003789.
Deoxyadenosine => Deoxyinosine. Deoxyadenosine + H2O <=> Deoxyinosine + Ammonia (R02556, EC 3.5.4.4). Catalysed by adenosine deaminase: VEA_001910.
Deoxyinosine <=> Hypoxanthine. Deoxyinosine + Orthophosphate <=> Hypoxanthine + 2-Deoxy-D-ribose 1-phosphate (R02748, EC 2.4.2.1). Catalysed by purine-nucleoside phosphorylase: VEA_001956; purine-nucleoside phosphorylase: VEA_001249, VEA_002632.
AMP <=> Adenine. AMP + Diphosphate <=> Adenine + 5-Phospho-alpha-D-ribose 1-diphosphate (R00190, EC 2.4.2.7). Catalysed by adenine phosphoribosyltransferase: VEA_002884.
Inosine <=> IMP. ATP + Inosine <=> ADP + IMP (R01131, EC 2.7.1.73). Catalysed by inosine kinase: VEA_003853, VEA_000207.
Adenosine <=> Adenine. Adenosine + Orthophosphate <=> Adenine + alpha-D-Ribose 1-phosphate (R01561, EC 2.4.2.1). Catalysed by purine-nucleoside phosphorylase: VEA_001956; purine-nucleoside phosphorylase: VEA_001249, VEA_002632; purine-nucleoside/S-methyl-5'-thioadenosine phosphorylase / adenosine deaminase: VEA_004393; purine/pyrimidine-nucleoside phosphorylase: VEA_000943.
Xanthine => Xanthosine 5'-phosphate. Xanthosine 5'-phosphate + Diphosphate <=> Xanthine + 5-Phospho-alpha-D-ribose 1-diphosphate (R02142, EC 2.4.2.22, 2.4.2.8). Catalysed by hypoxanthine phosphoribosyltransferase: VEA_002554; xanthine phosphoribosyltransferase: VEA_004271.
Xanthosine 5'-phosphate => Xanthosine. Xanthosine 5'-phosphate + H2O <=> Xanthosine + Orthophosphate (R02719, EC 3.1.3.5). Catalysed by 5'-nucleotidase: VEA_000189; 5'/3'-nucleotidase: VEA_002513; 5'-nucleotidase / UDP-sugar diphosphatase: VEA_004198, VEA_003789.
Xanthosine <=> Xanthine. Xanthosine + Orthophosphate <=> Xanthine + alpha-D-Ribose 1-phosphate (R02297, EC 2.4.2.1). Catalysed by purine-nucleoside phosphorylase: VEA_001956; purine-nucleoside phosphorylase: VEA_001249, VEA_002632; purine/pyrimidine-nucleoside phosphorylase: VEA_000943.
P1,P4-Bis(5'-adenosyl)tetraphosphate => ADP. P1,P4-Bis(5'-adenosyl)tetraphosphate + H2O <=> 2 ADP (R00125, EC 3.6.1.41). Catalysed by bis(5'-nucleosyl)-tetraphosphatase (symmetrical): VEA_001667.
ATP => AMP. ATP + H2O <=> AMP + Diphosphate (R00087, EC 3.6.1.9). Catalysed by nucleoside triphosphate diphosphatase: VEA_002505.
ATP => 3',5'-Cyclic AMP. ATP <=> 3',5'-Cyclic AMP + Diphosphate (R00089, EC 4.6.1.1). Catalysed by adenylate cyclase, class 1: VEA_002107.
3',5'-Cyclic AMP => AMP. 3',5'-Cyclic AMP + H2O <=> AMP (R00191, EC 3.1.4.53). Catalysed by 3',5'-cyclic-AMP phosphodiesterase: VEA_004519.
ATP => dATP. ATP + Formate <=> dATP + CO2 + H2O (R11634, EC 1.1.98.6). Catalysed by ribonucleoside-triphosphate reductase (formate): VEA_000107.
GMP => IMP. IMP + Ammonia + NADP+ <=> GMP + NADPH + H+ (R01134, EC 1.7.1.7). Catalysed by GMP reductase: VEA_000471.
GMP <=> Guanosine. ATP + Guanosine <=> ADP + GMP (R01228, EC 2.7.1.73). Catalysed by inosine kinase: VEA_003853, VEA_000207.
Guanine => GMP. GMP + Diphosphate <=> Guanine + 5-Phospho-alpha-D-ribose 1-diphosphate (R01229, EC 2.4.2.22, 2.4.2.8). Catalysed by hypoxanthine phosphoribosyltransferase: VEA_002554; xanthine phosphoribosyltransferase: VEA_004271.
dGTP => dGMP. dGTP + H2O <=> dGMP + Diphosphate (R01855, EC 3.6.1.-). Catalysed by XTP/dITP diphosphohydrolase: VEA_002451.
dGMP <=> Deoxyguanosine. dGMP + H2O <=> Deoxyguanosine + Orthophosphate (R01968, EC 3.1.3.5, 3.1.3.89). Catalysed by 5'-nucleotidase: VEA_000189; 5'/3'-nucleotidase: VEA_002513; 5'-deoxynucleotidase: VEA_004035; 5'-nucleotidase / UDP-sugar diphosphatase: VEA_004198, VEA_003789.
dGMP <=> dGDP. ATP + dGMP <=> ADP + dGDP (R02090, EC 2.7.4.8). Catalysed by guanylate kinase: VEA_001862.
N6-Succino-2-amino-2'-deoxyadenylate => dZMP. N6-Succino-2-amino-2'-deoxyadenylate <=> dZMP + Fumarate (R12851, EC 4.3.2.2). Catalysed by adenylosuccinate lyase: VEA_003857.
dZMP => dZDP. dZMP + ATP <=> dZDP + ADP (R12852, EC 2.7.4.8). Catalysed by guanylate kinase: VEA_001862.
dZDP => dZTP. dZDP + ATP <=> dZTP + ADP (R12853, EC 2.7.4.6). Catalysed by nucleoside-diphosphate kinase: VEA_004352.
Deoxyguanosine <=> Guanine. Deoxyguanosine + Orthophosphate <=> Guanine + 2-Deoxy-D-ribose 1-phosphate (R01969, EC 2.4.2.1). Catalysed by purine-nucleoside phosphorylase: VEA_001956; purine-nucleoside phosphorylase: VEA_001249, VEA_002632.
dGTP => Deoxyguanosine. dGTP + H2O <=> Deoxyguanosine + Triphosphate (R01856, EC 3.1.5.1). Catalysed by dGTPase: VEA_004036.
GTP => GMP. GTP + H2O <=> GMP + Diphosphate (R00426, EC 3.6.1.9). Catalysed by nucleoside triphosphate diphosphatase: VEA_002505.
GTP => Guanosine 3'-diphosphate 5'-triphosphate. ATP + GTP <=> AMP + Guanosine 3'-diphosphate 5'-triphosphate (R00429, EC 2.7.6.5). Catalysed by GTP pyrophosphokinase: VEA_002504; GTP diphosphokinase / guanosine-3',5'-bis(diphosphate) 3'-diphosphatase: VEA_001864.
Guanosine 3'-diphosphate 5'-triphosphate <=> Guanosine 3',5'-bis(diphosphate). Guanosine 3'-diphosphate 5'-triphosphate + H2O <=> Guanosine 3',5'-bis(diphosphate) + Orthophosphate (R03409, EC 3.6.1.11, 3.6.1.40). Catalysed by exopolyphosphatase / guanosine-5'-triphosphate,3'-diphosphate pyrophosphatase: VEA_004382, VEA_002095.
Guanosine 3',5'-bis(diphosphate) <=> GDP. Guanosine 3',5'-bis(diphosphate) + H2O <=> GDP + Diphosphate (R00336, EC 3.1.7.2). Catalysed by GTP diphosphokinase / guanosine-3',5'-bis(diphosphate) 3'-diphosphatase: VEA_001864.
GTP => 3',5'-Cyclic GMP. GTP <=> 3',5'-Cyclic GMP + Diphosphate (R00434, EC 4.6.1.1). Catalysed by adenylate cyclase, class 1: VEA_002107.
GTP => dGTP. GTP + Formate <=> dGTP + CO2 + H2O (R11633, EC 1.1.98.6). Catalysed by ribonucleoside-triphosphate reductase (formate): VEA_000107.
ITP => IDP. ITP + H2O <=> IDP + Orthophosphate (R00719, EC 3.6.1.73). Catalysed by inosine/xanthosine triphosphatase: VEA_004399.
IDP <=> ITP. ATP + IDP <=> ADP + ITP (R00722, EC 2.7.4.6). Catalysed by nucleoside-diphosphate kinase: VEA_004352.
ITP => IMP. ITP + H2O <=> IMP + Diphosphate (R00720, EC 3.6.1.66). Catalysed by XTP/dITP diphosphohydrolase: VEA_002451; nucleoside triphosphate diphosphatase: VEA_002505.
ADP-ribose => D-Ribose 5-phosphate. ADP-ribose + H2O <=> AMP + D-Ribose 5-phosphate (R01054, EC 3.6.1.13, 3.6.1.-). Catalysed by ADP-ribose diphosphatase: VEA_004521, VEA_000047, VEA_000782; ADP compounds hydrolase: VEA_001880.
alpha-D-Ribose 1-phosphate <=> D-Ribose 5-phosphate (R01057, EC 5.4.2.2, 5.4.2.7). Catalysed by phosphoglucomutase: VEA_004120; phosphopentomutase: VEA_002631.
XTP => Xanthosine 5'-phosphate. XTP + H2O <=> Xanthosine 5'-phosphate + Diphosphate (R02720, EC 3.6.1.66). Catalysed by XTP/dITP diphosphohydrolase: VEA_002451.
dIDP <=> dITP. ATP + dIDP <=> ADP + dITP (R03530, EC 2.7.4.6). Catalysed by nucleoside-diphosphate kinase: VEA_004352.
dITP => 2'-Deoxyinosine 5'-phosphate. dITP + H2O <=> 2'-Deoxyinosine 5'-phosphate + Diphosphate (R03531, EC 3.6.1.66). Catalysed by XTP/dITP diphosphohydrolase: VEA_002451.
2',3'-Cyclic AMP => 3'-AMP. 2',3'-Cyclic AMP + H2O <=> 3'-AMP (R03537, EC 3.1.4.16). Catalysed by 2',3'-cyclic-nucleotide 2'-phosphodiesterase / 3'-nucleotidase: VEA_001709.
3'-AMP => Adenosine. 3'-AMP + H2O <=> Adenosine + Orthophosphate (R01562, EC 3.1.3.6). Catalysed by 2',3'-cyclic-nucleotide 2'-phosphodiesterase / 3'-nucleotidase: VEA_001709; 5'/3'-nucleotidase: VEA_002513.
2',3'-Cyclic GMP => Guanosine 3'-phosphate. 2',3'-Cyclic GMP + H2O <=> Guanosine 3'-phosphate (R05135, EC 3.1.4.16). Catalysed by 2',3'-cyclic-nucleotide 2'-phosphodiesterase / 3'-nucleotidase: VEA_001709.
Guanosine 3'-phosphate => Guanosine. Guanosine 3'-phosphate + H2O <=> Guanosine + Orthophosphate (R02148, EC 3.1.3.6). Catalysed by 2',3'-cyclic-nucleotide 2'-phosphodiesterase / 3'-nucleotidase: VEA_001709; 5'/3'-nucleotidase: VEA_002513.
Sulfate => Adenylyl sulfate. ATP + Sulfate <=> Diphosphate + Adenylyl sulfate (R00529, EC 2.7.7.4). Catalysed by sulfate adenylyltransferase subunit 1: VEA_001706; sulfate adenylyltransferase subunit 2: VEA_001707.
Adenylyl sulfate => 3'-Phosphoadenylyl sulfate. ATP + Adenylyl sulfate <=> ADP + 3'-Phosphoadenylyl sulfate (R00509, EC 2.7.1.25). Catalysed by adenylylsulfate kinase: VEA_001704.

Modules complete in this genome
De novo purine biosynthesis, PRPP + glutamine => IMP (M00048)
Adenine ribonucleotide biosynthesis, IMP => ADP,ATP (M00049)
Guanine ribonucleotide biosynthesis, IMP => GDP,GTP (M00050)
Deoxyribonucleotide biosynthesis, ADP/GDP/CDP/UDP => dATP/dGTP/dCTP/dUTP (M00053)
PRPP biosynthesis, ribose-5P => PRPP (M00005)
